One subsystem of EMBL GEMs Arthrobacter alpinus R3 8, a genome-scale metabolic model of Arthrobacter alpinus R3 8: 33 reactions and 17 genes.
The model file names no subsystems; reactions are grouped by the subsystem or pathway that their identifiers have in BiGG, VMH, KEGG or MetaCyc, so a group may be only a fragment of its pathway.

1. Calcium / sodium antiporter (1:1)
   Calcium [cytosol] + Sodium [periplasm] ⇌ Sodium [cytosol] + Calcium [periplasm]

2. Iron (II) transport via ABC system (periplasm)
   ATP [cytosol] + H2O [cytosol] + Fe2+ [periplasm] → ADP [cytosol] + Fe2+ [cytosol] + H+ [cytosol] + Phosphate [cytosol]
   Genes: WP_062006470.1 or WP_082357752.1

3. Iron (II) transport in via proton symport (periplasm)
   Fe2+ [periplasm] + H+ [periplasm] → Fe2+ [cytosol] + H+ [cytosol]
   Genes: WP_062007183.1

4. Enterochelin transport (secretion periplasm)
   Enterochelin [periplasm] + H+ [periplasm] → H+ [cytosol] + Enterochelin [extracellular space]
   Genes: WP_062008447.1

5. Ferroxidase, EC 1.16.3.1
   4 Fe2+ + 4 H+ + O2 → 4 Fe3+ + 2 H2O  (periplasm)
   Genes: WP_082357886.1

6. Iron (III) transport via ABC system (periplasm to cytoplasm), EC 3.6.3.30
   ATP [cytosol] + H2O [cytosol] + Fe3+ [periplasm] → ADP [cytosol] + Fe3+ [cytosol] + H+ [cytosol] + Phosphate [cytosol]
   Genes: WP_082357662.1 and WP_082357952.1 and WP_082358089.1

7. Potassium transport out via proton antiport (periplasm)
   Potassium [cytosol] + H+ [periplasm] → H+ [cytosol] + Potassium [periplasm]
   Genes: WP_062005731.1 or WP_062007859.1

8. Magnesium (Mg+2) transport in/out via proton antiport (periplasm)
   2 H+ [cytosol] + Magnesium [periplasm] ⇌ Magnesium [cytosol] + 2 H+ [periplasm]

9. Magnesium (Mg+2) ABC transporter (ubtake, periplasm), EC 3.6.3.2
   ATP [cytosol] + H2O [cytosol] + Magnesium [periplasm] → ADP [cytosol] + H+ [cytosol] + Magnesium [cytosol] + Phosphate [cytosol]
   Genes: WP_062005717.1 or WP_062009432.1

10. Manganese (Mn+2) transport out via proton antiport (periplasm)
   Mn2+ [cytosol] + H+ [periplasm] → H+ [cytosol] + Mn2+ [periplasm]
   Genes: WP_062008354.1

11. Sodium proton antiporter (H:NA is 2) (periplasm)
   Sodium [cytosol] + 2 H+ [periplasm] → 2 H+ [cytosol] + Sodium [periplasm]
   Genes: WP_062005539.1

12. Sodium transport out via proton antiport (cytoplasm to periplasm)
   Sodium [cytosol] + H+ [periplasm] → H+ [cytosol] + Sodium [periplasm]
   Genes: WP_062005731.1

13. Ammonia reversible transport (periplasm)
   Ammonium [periplasm] ⇌ Ammonium [cytosol]
   Genes: none (spontaneous)

14. Nitrite transport in via proton symport, reversible (periplasm)
   H+ [periplasm] + Nitrite [periplasm] ⇌ H+ [cytosol] + Nitrite [cytosol]
   Genes: WP_062007029.1

15. O2 transport via diffusion (periplasm)
   O2 [periplasm] ⇌ O2 [cytosol]
   Genes: none (spontaneous)

16. Phosphate reversible transport via symport (periplasm)
   H+ [periplasm] + Phosphate [periplasm] ⇌ H+ [cytosol] + Phosphate [cytosol]
   Genes: WP_082358243.1

17. Salmochelin S4 Fe III transport via ABC system periplasm
   ATP [cytosol] + H2O [cytosol] + Salmochelin-S4-Fe-III [periplasm] → ADP [cytosol] + H+ [cytosol] + Phosphate [cytosol] + Salmochelin-S4-Fe-III [cytosol]

18. Salmochelin S4 Fe III reduction Fe III unloading
   Reduced FMN + 2 Salmochelin-S4-Fe-III → 2 Fe2+ + FMN + 2 H+ + 2 Salmochelin-S4  (cytosol)

19. Salmochelin S4 transport secretion periplasm
   H+ [periplasm] + Salmochelin-S4 [periplasm] → H+ [cytosol] + Salmochelin-S4 [extracellular space]

20. Cadmium (Cd+2) ABC transporter (periplasm), EC 3.6.3.46
   ATP [cytosol] + Cadmium [cytosol] + H2O [cytosol] → ADP [cytosol] + H+ [cytosol] + Phosphate [cytosol] + Cadmium [periplasm]
   Genes: WP_082358186.1

21. Cadmium (+2) transport in via permease (no H+)
   Cadmium [periplasm] → Cadmium [cytosol]

22. Cadmium (Cd+2) transport out via proton antiport (periplasm)
   Cadmium [cytosol] + H+ [periplasm] → H+ [cytosol] + Cadmium [periplasm]
   Genes: WP_062008354.1

23. Cobalt (Co+2) ABC transporter (periplasm)
   ATP [cytosol] + Co2+ [cytosol] + H2O [cytosol] → ADP [cytosol] + H+ [cytosol] + Phosphate [cytosol] + Co2+ [periplasm]
   Genes: WP_082358186.1

24. Cobalt II transport via ABC system periplasm I
   ATP [cytosol] + H2O [cytosol] + Co2+ [periplasm] → ADP [cytosol] + Co2+ [cytosol] + H+ [cytosol] + Phosphate [cytosol]

25. Cobalt (Co+2) transport out via proton antiport (periplasm)
   Co2+ [cytosol] + H+ [periplasm] → H+ [cytosol] + Co2+ [periplasm]
   Genes: WP_062008354.1

26. Copper (Cu+2) ABC transporter (periplasm), EC 3.6.3.4
   ATP [cytosol] + Cu2+ [cytosol] + H2O [cytosol] → ADP [cytosol] + H+ [cytosol] + Phosphate [cytosol] + Cu2+ [periplasm]
   Genes: WP_082358186.1

27. Copper transport in via permease (no H+)
   Cu2+ [periplasm] → Cu2+ [cytosol]

28. Nickle (Ni+2) ABC transporter (periplasm), EC 3.6.3.24
   ATP [cytosol] + H2O [cytosol] + Nickel [cytosol] → ADP [cytosol] + H+ [cytosol] + Phosphate [cytosol] + Nickel [periplasm]
   Genes: WP_082358186.1

29. Nickel transport via ABC system (uptake, periplasm), EC 3.6.3.24
   ATP [cytosol] + H2O [cytosol] + Nickel [periplasm] → ADP [cytosol] + H+ [cytosol] + Nickel [cytosol] + Phosphate [cytosol]
   Genes: WP_062009432.1

30. Nickle (Ni+2) transport out via proton antiport (periplasm)
   Nickel [cytosol] + H+ [periplasm] → H+ [cytosol] + Nickel [periplasm]
   Genes: WP_062008354.1

31. Zinc (Zn+2) ABC transporter, efflux (periplasm), EC 3.6.3.5
   ATP [cytosol] + H2O [cytosol] + Zinc [cytosol] → ADP [cytosol] + H+ [cytosol] + Phosphate [cytosol] + Zinc [periplasm]
   Genes: WP_082358186.1

32. Zinc (Zn+2) transport via ABC system (periplasm), EC 3.6.3.5
   ATP [cytosol] + H2O [cytosol] + Zinc [periplasm] → ADP [cytosol] + H+ [cytosol] + Phosphate [cytosol] + Zinc [cytosol]

33. Zinc (Zn+2) transport out via proton antiport (periplasm)
   Zinc [cytosol] + H+ [periplasm] → H+ [cytosol] + Zinc [periplasm]
   Genes: WP_062008354.1

Genes: WP_082358186.1, WP_062008354.1, WP_062006470.1, WP_082357752.1, WP_062007183.1, WP_082357662.1, WP_082357952.1, WP_082358089.1, WP_062008447.1, WP_082357886.1, WP_062005731.1, WP_062007859.1, WP_062005717.1, WP_062009432.1, WP_062005539.1, WP_062007029.1, WP_082358243.1

Subsystem: Inorganic Ion Transport and Metabolism